Purine metabolism in Mycobacterium paraense
Subsystem of 767916.3 (emmamglass/ProbioticsAndWomensHealth), a genome-scale metabolic model of Mycobacterium paraense. It holds 83 reactions and 147 genes.
The model file names no subsystems; reactions are grouped by the subsystem or pathway that their identifiers have in BiGG, VMH, KEGG or MetaCyc, so a group may be only a fragment of its pathway.
Gene identifiers with a prefix, such as mavi:RC58_16020, appear to be sequence matches in KEGG and can belong to other species.

- L-Glutamine + PRPP + H2O → PPi + 5-Phosphoribosylamine + L-Glutamate + H+ in the cytosol. Glutamine Ribosylpyrophosphate 5-Phosphate Amidotransferase (EC 2.4.2.14), encoded by mavi:RC58_16020.
- ATP + Glycine + 5-Phosphoribosylamine → ADP + Phosphate + H+ + GAR in the cytosol. Phosphoribosylglycinamide Synthetase (EC 6.3.4.13), encoded by mfj:MFLOJ_41900.
- 10-Formyltetrahydrofolate + GAR ⇌ H+ + Tetrahydrofolate + N-Formyl-GAR in the cytosol. Phosphoribosylglycinamide Formyltransferase (EC 2.1.2.2), encoded by mid:MIP_07090 or mfj:MFLOJ_45740.
- 10-Formyltetrahydrofolate + AICAR ⇌ FAICAR + Tetrahydrofolate in the cytosol. 10-Formyltetrahydrofolate:5'-phosphoribosyl-5-amino-4- (EC 2.1.2.3), encoded by mao:MAP4_2957.
- FAICAR → H2O + IMP in the cytosol. IMP 1,2-hydrolase (decyclizing) (EC 2.1.2.3, 3.5.4.10), encoded by mao:MAP4_2957.
- IMP + H2O + NAD ⇌ NADH + H+ + XMP in the cytosol. IMP dehydrogenase (EC 1.1.1.205), encoded by mfv:Mfer_0194 or mshg:MSG_01040 or mpa:MAP_4278 or ans:ArsFIN_22110 or cau:Caur_0616 or mshg:MSG_02613.
- XMP + ATP + NH3 → PPi + AMP + 3 H+ + GMP in the cytosol. Gmp Synthetase (EC 6.3.4.1, 6.3.5.2), encoded by mshg:MSG_01050.
- ATP + H+ + GMP ⇌ ADP + GDP in the cytosol. Guanylate Kinase (EC 2.7.4.8), encoded by mshg:MSG_02071 or plan:A1s21148_03735.
- H2O + GMP ⇌ Phosphate + Guanosine in the cytosol. 5'-AMP nucleotidase (EC 3.1.3.5), encoded by bana:BARAN1_0251.
- H2O + Guanosine ⇌ Guanine + beta-D-Ribofuranose in the cytosol. Guanosine ribohydrolase (EC 3.2.2.1), encoded by mhad:B586_18110.
- Guanine + deoxyribose-1-phosphate → Deoxyguanosine + Phosphate in the cytosol. Deoxyguanosine:orthophosphate ribosyltransferase (EC 2.4.2.1, 2.4.2.4), encoded by mpa:MAP_3429.
- H2O + dGTP ⇌ Deoxyguanosine + H+ + Triphosphate in the cytosol. dGTP triphosphohydrolase (EC 3.1.5.1), encoded by mpa:MAP_2132c.
- Guanine + Ribose 1-phosphate → Guanosine + Phosphate in the cytosol. Purine Nucleoside Phosphorylase (EC 2.4.2.1, 2.4.2.15), encoded by mpa:MAP_3429.
- PRPP + Guanine → PPi + H+ + GMP in the cytosol. Diphosphate 5-Phospho-Alpha-D-Ribosyltransferase (EC 2.4.2.22, 2.4.2.7, 2.4.2.8), encoded by mtu:Rv3624c or mxe:MYXE_04530 or syf:Synpcc7942_2454 or mmm:W7S_16530.
- H2O + H+ + Guanine → NH3 + XAN in the cytosol. Guanine Deaminase (EC 3.5.4.3), encoded by mit:OCO_06790.
- XAN + Ribose 1-phosphate → Xanthosine + Phosphate in the cytosol. Xanthosine:Orthophosphate Ribosyltransferase (EC 2.4.2.-, 2.4.2.1), encoded by mpa:MAP_3429.
- H2O + Xanthosine ⇌ D-Ribose + XAN in the cytosol. RXN0-363 (EC 3.2.2.1, 3.2.2.8), encoded by mhad:B586_18110.
- H2O + NAD + XAN ⇌ Urate + NADH + H+ in the cytosol. Xanthine Dehydrogenase (EC 1.1.1.204, 1.17.1.4), encoded by amq:AMETH_3082 or sxi:SXIM_02180.
- NADH + O2 + H+ + Urate → 5-Hydroxyisourate + H2O + NAD in the cytosol. Urate,Nadh:Oxygen Oxidoreductase (5-Hydroxyisourate Forming) (EC 1.14.13.113), encoded by gmr:GmarT_00540 or mfj:MFLOJ_07250.
- H2O + NAD + HYXN ⇌ NADH + H+ + XAN in the cytosol. Hypoxanthine:Nad+ Oxidoreductase (EC 1.17.1.4), encoded by amq:AMETH_3082 or sxi:SXIM_02180.
- PRPP + XAN → PPi + H+ + XMP in the cytosol. Xmp:Pyrophosphate Phosphoribosyltransferase (EC 2.4.2.22, 2.4.2.8), encoded by mtu:Rv3624c or mxe:MYXE_04530.
- H2O + ATP + L-Glutamine + XMP → PPi + AMP + L-Glutamate + 3 H+ + GMP in the cytosol. GMP synthase (EC 6.3.5.2), encoded by mshg:MSG_01050.
- H2O + XMP → Phosphate + Xanthosine in the cytosol. Xanthosine 5'-Phosphate Phosphohydrolase (EC 3.1.3.5), encoded by bana:BARAN1_0251.
- H2O + Inosine ⇌ HYXN + beta-D-Ribofuranose in the cytosol. Inosinase (EC 3.2.2.1, 3.2.2.2), encoded by mhad:B586_18110.
- HYXN + Ribose 1-phosphate → Inosine + Phosphate in the cytosol. Inosine:Phosphate Alpha-D-Ribosyltransferase (EC 2.4.2.1, 2.4.2.15), encoded by mpa:MAP_3429.
- H2O + H+ + Adenosine ⇌ NH3 + Inosine in the cytosol. Adenosine Deaminase (EC 3.5.4.4), encoded by mshg:MSG_01115.
- H2O + IMP ⇌ Phosphate + Inosine in the cytosol. 5'-AMP nucleotidase (EC 3.1.3.5, 3.1.3.99), encoded by bana:BARAN1_0251.
- HYXN + deoxyribose-1-phosphate → Deoxyinosine + Phosphate in the cytosol. Deoxyinosine:orthophosphate ribosyltransferase (EC 2.4.2.1, 2.4.2.4), encoded by mpa:MAP_3429.
- H2O + H+ + Deoxyadenosine ⇌ NH3 + Deoxyinosine in the cytosol. Deoxyadenosine Aminohydrolase (EC 3.5.4.4), encoded by mshg:MSG_01115.
- PRPP + HYXN → PPi + H+ + IMP in the cytosol. Hypoxanthine Phosphoribosyltransferase (EC 2.4.2.8), encoded by mtu:Rv3624c or mxe:MYXE_04530.
- GTP + L-Aspartate + IMP → Adenylosuccinate + Phosphate + GDP + 2 H+ in the cytosol. ADENYLOSUCCINATE-SYNTHASE-RXN (EC 6.3.4.4), encoded by mav:MAV_4777.
- Adenylosuccinate ⇌ AMP + Fumarate in the cytosol. 6-N-(1,2-dicarboxyethyl)AMP AMP-lyase (EC 4.3.2.2), encoded by mmal:CKJ54_03015.
- SAICAR ⇌ Fumarate + AICAR in the cytosol. 6-N-(1,2-Dicarboxyethyl)Amp Amp-Lyase (EC 4.3.2.2), encoded by mmal:CKJ54_03015.
- H2O + H+ + Adenine ⇌ NH3 + HYXN in the cytosol. Adenine aminohydrolase (EC 3.5.4.2), encoded by rbg:BG454_12760.
- H2O + Adenosine ⇌ Adenine + beta-D-Ribofuranose in the cytosol. N-Ribosyladenine Ribohydrolase (EC 3.2.2.1, 3.2.2.7), encoded by mhad:B586_18110.
- Adenosine + Phosphate ⇌ Adenine + Ribose 1-phosphate in the cytosol. Purine Nucleoside Phosphorylase (EC 2.4.2.1), encoded by mpa:MAP_3429.
- Adenine + deoxyribose-1-phosphate → Deoxyadenosine + Phosphate in the cytosol. Deoxyadenosine:orthophosphate ribosyltransferase (EC 2.4.2.1), encoded by mpa:MAP_3429.
- PRPP + Adenine → PPi + AMP + H+ in the cytosol. ADENPRIBOSYLTRAN-RXN (EC 2.4.2.7, 2.4.2.8), encoded by mtu:Rv3624c or mxe:MYXE_04530 or syf:Synpcc7942_2454 or mmm:W7S_16530.
- N-Formyl-GAR + H2O + ATP + L-Glutamine → 5'-Phosphoribosylformylglycinamidine + ADP + Phosphate + L-Glutamate + H+ in the cytosol. Phosphoribosylformylglycinamidine Synthase (EC 6.3.5.3), encoded by hco:LOKO_01542 or opr:Ocepr_0685 or taci:TDSAC_1210.
- ATP + 5'-Phosphoribosylformylglycinamidine ⇌ ADP + Phosphate + H+ + AIR in the cytosol. Phosphoribosylformylglycinamidine Cyclo-Ligase (EC 6.3.3.1), encoded by mpa:MAP_0639.
- AIR + ATP + H2CO3 → 5-phosphoribosyl-5-carboxyaminoimidazole + ADP + Phosphate + 2 H+ in the cytosol. 5-Amino-1-(5-Phospho-D-Ribosyl)Imidazole:Carbon-Dioxide Ligase (Adp-Forming) (EC 6.3.4.18), encoded by myo:OEM_41350.
- ATP + APS → Sulfate + AppppA + H+ in the cytosol. APS:ATP adenylyltransferase (EC 2.7.7.53), encoded by mpa:MAP_2715c or mdu:MDUV_43190 or apb:SAR116_1362 or mmal:CKJ54_13250.
- H2O + AppppA ⇌ ATP + AMP + H+ in the cytosol. P1,P4-Bis(5'-Adenosyl)-Tetraphosphate Adenylohydrolase (EC 3.6.1.17, 3.6.1.61), encoded by tco:Theco_2395 or plh:VT85_16270 or tth:TT_C1859.
- ATP + ADP → Phosphate + H+ + AppppA in the cytosol. ADP:ATP adenylyltransferase (EC 2.7.7.53), encoded by mpa:MAP_2715c or mdu:MDUV_43190 or apb:SAR116_1362 or mmal:CKJ54_13250.
- GDP + trdrd ⇌ dGDP + H2O + trdox in the cytosol. 2'-Deoxyguanosine 5'-diphosphate:oxidized-thioredoxin (EC 1.17.4.1), encoded by mavi:RC58_03400 or mid:MIP_07333 or pzi:CWO85_01355 or mkr:MKOR_38700 or mshg:MSG_01504 or nno:NONO_c67650.
- Phosphoenolpyruvate + H+ + dGDP ⇌ dGTP + Pyruvate in the cytosol. dATP:pyruvate O2-phosphotransferase (EC 2.7.1.40), encoded by mit:OCO_30120 or mlp:MLM_2537 or mjl:Mjls_0371.
- Phosphoenolpyruvate + GDP + H+ ⇌ Pyruvate + GTP in the cytosol. GTP:pyruvate 2-O-phosphotransferase (EC 2.7.1.40), encoded by mit:OCO_30120 or mlp:MLM_2537 or mjl:Mjls_0371.
- Phosphoenolpyruvate + H+ + dADP ⇌ dATP + Pyruvate in the cytosol. dATP:pyruvate 2-O-phosphotransferase (EC 2.7.1.40), encoded by mit:OCO_30120 or mlp:MLM_2537 or mjl:Mjls_0371.
- ATP + dADP ⇌ ADP + dATP in the cytosol. Dadp Phosphotransferase (EC 2.7.4.6), encoded by mkn:MKAN_05350.
- H2O + dGTP → dGMP + PPi + 2 H+ in the cytosol. 2'-Deoxyguanosine 5'-triphosphate diphosphohydrolase (EC 3.6.1.-, 3.6.1.19), encoded by mshg:MSG_03631 or mav:MAV_1162 or gct:GC56T3_0826.
- ATP + H+ + dGMP ⇌ ADP + dGDP in the cytosol. Dgmp Phosphotransferase (EC 2.7.4.12, 2.7.4.8), encoded by mshg:MSG_02071 or plan:A1s21148_03735.
- ATP + dGDP ⇌ ADP + dGTP in the cytosol. Dgdp Phosphotransferase (EC 2.7.4.6), encoded by mkn:MKAN_05350.
- H2O + dGMP → Phosphate + Deoxyguanosine in the cytosol. 2'-Deoxyguanosine 5'-monophosphate phosphohydrolase (EC 3.1.3.5), encoded by bana:BARAN1_0251.
- ADP + trdrd ⇌ dADP + H2O + trdox in the cytosol. 2'-Deoxyadenosine 5'-diphosphate:oxidized-thioredoxin (EC 1.17.4.1), encoded by mavi:RC58_03400 or mid:MIP_07333 or pzi:CWO85_01355 or mkr:MKOR_38700 or mshg:MSG_01504 or nno:NONO_c67650.
- dAMP + ATP + H+ ⇌ ADP + dADP in the cytosol. Atp:Damp Phosphotransferase (EC 2.7.4.11, 2.7.4.3), encoded by mchi:AN480_22545.
- PPi + APS → ATP + Sulfate in the cytosol. Sulfate Adenylyltransferase (EC 2.7.7.4), encoded by trb:HB776_07385 or xax:XACM_3217 or cmq:B840_11405 or mtg:MRGA327_08050 or siw:GH266_22315 or nha:Nham_3564 or mno:Mnod_1799 or alus:STSP2_00020 or maqu:Maq22A_c18930 or mkn:MKAN_06510 or bbt:BBta_6984 or bra:BRADO1063.
- ATP + APS ⇌ ADP + 3-phosphoadenylylsulfate + H+ in the cytosol. Adenylylsulfate Kinase (EC 2.7.1.25), encoded by trb:HB776_07385 or xax:XACM_3217 or siw:GH266_22315 or nha:Nham_3564 or alus:STSP2_00020 or mkn:MKAN_06510 or bbt:BBta_6984 or bra:BRADO1063.
- ADPribose + H2O → ribose-5-phosphate + AMP + 2 H+ in the cytosol. Adp-Ribose Pyrophosphatase (EC 3.6.1.-, 3.6.1.13, 3.6.1.21), encoded by sals:SLNWT_0596 or mta:Moth_1504.
- ATP → cAMP + PPi + H+ in the cytosol. Adenylate Cyclase, Nucleus (EC 4.6.1.1), encoded by msd:MYSTI_03959 or rca:Rcas_2253 or mchi:AN480_07585 or mrh:MycrhN_3568 or rle:RL2441 or sand:H3309_03515 or mav:MAV_0518 or mhad:B586_12665 or lch:Lcho_0045 or emx:FKV68_21460 or bof:FQV39_14950 or moc:BB934_40155 or rjg:CCGE525_07075 or aba:Acid345_2395 or lej:ETW24_18910 or mfj:MFLOJ_47380 or mmic:RN08_1798 or sil:SPO3455 or dto:TOL2_C40630 or mcb:Mycch_2343 or mli:MULP_04547 or tom:BWR18_03095 or rlg:Rleg_1960 or beba:BWI17_07395 or lfs:HFV01_24045 or ter:Tery_3412 or tii:DY252_07475 or oac:Oscil6304_5106 or mli:MULP_02272 or msb:LJ00_18780 or noh:G5V57_28390 or mgo:AFA91_07925 or mgi:Mflv_2091 or mchi:AN480_07910 or myo:OEM_38890 or ssan:NX02_18145 or mets:DK389_24730 or spkc:KC8_06955 or msa:Mycsm_03915 or mhib:MHIB_06320 or mmae:MMARE11_29650 or rhl:LPU83_pLPU83d0820 or sok:D0B54_19505 or sur:STAUR_4866 or mter:4434518_01034 or mmas:MYMAC_004443 or rga:RGR602_CH00817 or lep:Lepto7376_3062.
- H2O + cAMP → AMP + H+ in the cytosol. Adenosine 3',5'-Phosphate 5'-Nucleotidohydrolase, Nucleus (EC 3.1.4.17, 3.1.4.53), encoded by fsy:FsymDg_3445 or spun:BFF78_38890 or nfa:NFA_6820 or gba:J421_5144.
- GTP → cGMP + PPi + H+ in the cytosol. Guanylate Cyclase, Nucleus (EC 4.6.1.1, 4.6.1.2), encoded by msd:MYSTI_03959 or rca:Rcas_2253 or mchi:AN480_07585 or mrh:MycrhN_3568 or rle:RL2441 or sand:H3309_03515 or mav:MAV_0518 or mhad:B586_12665 or lch:Lcho_0045 or emx:FKV68_21460 or bof:FQV39_14950 or moc:BB934_40155 or rjg:CCGE525_07075 or aba:Acid345_2395 or lej:ETW24_18910 or mfj:MFLOJ_47380 or mmic:RN08_1798 or sil:SPO3455 or dto:TOL2_C40630 or mcb:Mycch_2343 or mli:MULP_04547 or tom:BWR18_03095 or rlg:Rleg_1960 or beba:BWI17_07395 or lfs:HFV01_24045 or ter:Tery_3412 or tii:DY252_07475 or oac:Oscil6304_5106 or mli:MULP_02272 or msb:LJ00_18780 or noh:G5V57_28390 or mgo:AFA91_07925 or mgi:Mflv_2091 or mchi:AN480_07910 or myo:OEM_38890 or ssan:NX02_18145 or mets:DK389_24730 or spkc:KC8_06955 or msa:Mycsm_03915 or mhib:MHIB_06320 or mmae:MMARE11_29650 or rhl:LPU83_pLPU83d0820 or sok:D0B54_19505 or sur:STAUR_4866 or mter:4434518_01034 or mmas:MYMAC_004443 or rga:RGR602_CH00817 or lep:Lepto7376_3062.
- 5'-Phosphoribosyl-4-carboxy-5-aminoimidazole → 5-phosphoribosyl-5-carboxyaminoimidazole + H+ in the cytosol. 5-carboxyamino-1-(5-phospho-D-ribosyl)imidazole carboxymutase (EC 5.4.99.18), encoded by mmal:CKJ54_19600.
- H2O + ATP → ADP + Phosphate + H+ in the cytosol. 3.6.4.9-RXN (EC 3.6.1.15, 3.6.1.3, 3.6.1.5), encoded by fal:FRAAL0989 or mre:K649_01125 or mmi:MMAR_0231 or pfib:PI93_011165 or pzu:PHZ_c1472 or nga:Ngar_c22130 or rto:RTO_22170 or saf:SULAZ_1426 or noa:BKM31_17980 or gps:C427_1952 or mana:MAMMFC1_02834 or aaxa:NCTC10138_00241.
- H2O + GTP → PPi + 2 H+ + GMP in the cytosol. GTP diphosphohydrolase (diphosphate-forming) (EC 3.6.1.19, 3.6.1.8), encoded by mshg:MSG_03631 or mav:MAV_1162 or gct:GC56T3_0826.
- ATP + IDP ⇌ ADP + ITP in the cytosol. ATP:IDP phosphotransferase (EC 2.7.4.6), encoded by mkn:MKAN_05350.
- H2O + ITP → PPi + 2 H+ + IMP in the cytosol. Inosine 5'-triphosphate pyrophosphohydrolase (EC 3.6.1.-, 3.6.1.19, 3.6.1.8), encoded by mshg:MSG_03631 or mav:MAV_1162 or gct:GC56T3_0826.
- →. ATP:ADP phosphatransferase, encoded by mkn:MKAN_05350. Closed in the default model.
- ATP + GDP ⇌ ADP + GTP in the cytosol. Gdp Phosphotransferase (EC 2.7.4.6), encoded by mkn:MKAN_05350.
- dIDP + ATP ⇌ dITP + ADP in the cytosol. Atp:Didp Phosphotransferase (EC 2.7.4.6), encoded by mkn:MKAN_05350.
- dITP + H2O → dIMP + PPi + 2 H+ in the cytosol. 2'-Deoxyinosine-5'-triphosphate pyrophosphohydrolase (EC 3.6.1.-, 3.6.1.19), encoded by mshg:MSG_03631 or mav:MAV_1162 or gct:GC56T3_0826.
- ATP + L-Aspartate + 5'-Phosphoribosyl-4-carboxy-5-aminoimidazole → SAICAR + ADP + Phosphate + 2 H+ in the cytosol. Phosphoribosylaminoimidazole-Succinocarboxamide Synthetase (EC 6.3.2.6), encoded by mid:MIP_01114 or mph:MLP_03890 or pra:PALO_01055.
- ATP + AMP + H+ ⇌ 2 ADP in the cytosol. Adenylokinase (EC 2.7.4.3), encoded by mchi:AN480_22545.
- 5-Amino-4-imidazolecarboxyamide + PRPP → AICAR + PPi + H+ in the cytosol. 1-(5'-Phosphoribosyl)-5-Amino-4-Imidazolecarboxamide:Pyrophosphate Phosphoribosyltransferase (EC 2.4.2.7), encoded by syf:Synpcc7942_2454 or mmm:W7S_16530.
- Ureidoglycine + H2O → Ureidoglycolate + NH3 in the cytosol. Ureidoglycine Aminohydrolase (EC 3.5.3.-, 3.5.3.26), encoded by rpon:G3256_01580 or mchi:AN480_10060.
- ATP + GTP ⇌ AMP + 2 H+ + Guanosine 5'-triphosphate,3'-diphosphate in the cytosol. Gtp Diphosphokinase (EC 2.7.6.5), encoded by mpa:MAP_1047.
- Guanosine 5'-triphosphate,3'-diphosphate + H2O → Guanosine 3',5'-bis(diphosphate) + Phosphate + H+ in the cytosol. Guanosine-5'-Triphosphate,3'-Diphosphate Pyrophosphatase (EC 3.6.1.11, 3.6.1.40), encoded by kbs:EPA93_24185 or crd:CRES_1615 or mfj:MFLOJ_27590 or mchi:AN480_06425.
- H2O + Guanosine 3',5'-bis(diphosphate) → PPi + GDP in the cytosol. Guanosine-3',5'-bis(diphosphate) 3'-pyrophosphohydrolase (EC 3.1.7.2), encoded by mpa:MAP_1047.
- XppppX + H2O → H+ + XMP + XTP in the cytosol. P1,P4-Bis(5'-nucleosyl)-tetraphosphate nucleotidohydrolase (EC 3.6.1.17), encoded by plh:VT85_16270 or tth:TT_C1859.
- XTP + H2O → PPi + 2 H+ + XMP in the cytosol. XTP pyrophosphohydrolase (EC 3.6.1.-, 3.6.1.19, 3.6.1.66), encoded by mshg:MSG_03631 or mav:MAV_1162 or gct:GC56T3_0826.
- GppppG + H2O → GTP + H+ + GMP in the cytosol. Bis(5'-Nucleosyl)-Tetraphosphatase (Asymmetrical) (EC 3.6.1.17), encoded by plh:VT85_16270 or tth:TT_C1859.
- H2O + AMP → Phosphate + Adenosine in the cytosol. 5'-Nucleotidase (EC 3.1.3.5), encoded by bana:BARAN1_0251.
- ATP + Adenosine → ADP + AMP + H+ in the cytosol. ADENOSINE-KINASE-RXN (EC 2.7.1.20, 2.7.1.74), encoded by mpa:MAP_1942c.
- H2O + dAMP → Phosphate + Deoxyadenosine in the cytosol. 2'-Deoxyadenosine 5'-monophosphate phosphohydrolase (EC 3.1.3.5), encoded by bana:BARAN1_0251.